EMBL GEMs Croceicoccus marinus E4A9: Cell Envelope Biosynthesis
Organism: Croceicoccus marinus E4A9
113 reactions and 46 genes.
The model file names no subsystems; reactions are grouped by the subsystem or pathway that their identifiers have in BiGG, VMH, KEGG or MetaCyc, so a group may be only a fragment of its pathway.

1. 3-oxoacyl-[acyl-carrier-protein] reductase (n-C4:0) (3OAR40), EC 1.1.1.100
   Acetoacetyl-ACP + H+ + NADPH ⇌ (3R)-3-Hydroxyacyl-[acyl-carrier protein] + NADP+  (cytosol)
   Genes: WP_066845940.1 or WP_066846805.1 or WP_066849463.1 or WP_066850654.1 or WP_083987762.1 or WP_083988150.1

2. 3-hydroxyacyl-[acyl-carrier-protein] dehydratase (n-C4:0) (3HAD40), EC 4.2.1.58
   (3R)-3-Hydroxyacyl-[acyl-carrier protein] → But-2-enoyl-[acyl-carrier protein] + H2O  (cytosol)
   Genes: WP_066845072.1

3. Enoyl-[acyl-carrier-protein] reductase (NADH) (n-C4:0) (EAR40x), EC 2.3.1.-
   But-2-enoyl-[acyl-carrier protein] + H+ + NADH → Butyryl-ACP (n-C4:0ACP) + NAD+  (cytosol)
   Genes: WP_066841948.1

4. 3-oxoacyl-[acyl-carrier-protein] synthase (n-C6:0) (3OAS60), EC 2.3.1.86
   Butyryl-ACP (n-C4:0ACP) + H+ + Malonyl-[acyl-carrier protein] → 3-Oxohexanoyl-[acyl-carrier protein] + Acyl carrier protein + CO2  (cytosol)
   Genes: WP_066844997.1 or WP_066848771.1 or WP_087910449.1

5. 3-oxoacyl-[acyl-carrier-protein] reductase (n-C6:0) (3OAR60), EC 2.3.1.86
   3-Oxohexanoyl-[acyl-carrier protein] + H+ + NADPH ⇌ (R)-3-Hydroxyhexanoyl-[acyl-carrier protein] + NADP+  (cytosol)
   Genes: WP_066845940.1 or WP_066846805.1 or WP_066849463.1 or WP_066850654.1 or WP_083987762.1 or WP_083988150.1

6. 3-hydroxyacyl-[acyl-carrier-protein] dehydratase (n-C6:0) (3HAD60), EC 4.2.1.59
   (R)-3-Hydroxyhexanoyl-[acyl-carrier protein] → H2O + Trans-Hex-2-enoyl-[acyl-carrier protein]  (cytosol)
   Genes: WP_066845072.1

7. Enoyl-[acyl-carrier-protein] reductase (NADH) (n-C6:0) (EAR60x), EC 2.3.1.-
   H+ + NADH + Trans-Hex-2-enoyl-[acyl-carrier protein] → Hexanoyl-ACP (n-C6:0ACP) + NAD+  (cytosol)
   Genes: WP_066841948.1

8. 3-oxoacyl-[acyl-carrier-protein] synthase (n-C8:0) (3OAS80), EC 2.3.1.86
   H+ + Hexanoyl-ACP (n-C6:0ACP) + Malonyl-[acyl-carrier protein] → 3-Oxooctanoyl-[acyl-carrier protein] + Acyl carrier protein + CO2  (cytosol)
   Genes: WP_066844997.1 or WP_066848771.1 or WP_087910449.1

9. 3-oxoacyl-[acyl-carrier-protein] reductase (n-C8:0) (3OAR80), EC 2.3.1.86
   3-Oxooctanoyl-[acyl-carrier protein] + H+ + NADPH ⇌ (R)-3-Hydroxyoctanoyl-[acyl-carrier protein] + NADP+  (cytosol)
   Genes: WP_066845940.1 or WP_066846805.1 or WP_066849463.1 or WP_066850654.1 or WP_083987762.1 or WP_083988150.1

10. 3-hydroxyacyl-[acyl-carrier-protein] dehydratase (n-C8:0) (3HAD80), EC 4.2.1.59
   (R)-3-Hydroxyoctanoyl-[acyl-carrier protein] → H2O + Trans-Oct-2-enoyl-[acyl-carrier protein]  (cytosol)
   Genes: WP_066845072.1

11. Enoyl-[acyl-carrier-protein] reductase (NADH) (n-C8:0) (EAR80x), EC 2.3.1.-
   H+ + NADH + Trans-Oct-2-enoyl-[acyl-carrier protein] → NAD+ + Octanoyl-ACP (n-C8:0ACP)  (cytosol)
   Genes: WP_066841948.1

12. 3-oxoacyl-[acyl-carrier-protein] synthase (n-C10:0) (3OAS100), EC 2.3.1.86
   H+ + Malonyl-[acyl-carrier protein] + Octanoyl-ACP (n-C8:0ACP) → 3-Oxodecanoyl-[acyl-carrier protein] + Acyl carrier protein + CO2  (cytosol)
   Genes: WP_066844997.1 or WP_066848771.1 or WP_087910449.1

13. 3-oxoacyl-[acyl-carrier-protein] reductase (n-C10:0) (3OAR100), EC 2.3.1.86
   3-Oxodecanoyl-[acyl-carrier protein] + H+ + NADPH ⇌ (R)-3-Hydroxydecanoyl-[acyl-carrier protein] + NADP+  (cytosol)
   Genes: WP_066845940.1 or WP_066846805.1 or WP_066849463.1 or WP_066850654.1 or WP_083987762.1 or WP_083988150.1

14. 3-hydroxyacyl-[acyl-carrier-protein] dehydratase (n-C10:0) (3HAD100), EC 4.2.1.59
   (R)-3-Hydroxydecanoyl-[acyl-carrier protein] → H2O + Trans-Dec-2-enoyl-[acyl-carrier protein]  (cytosol)
   Genes: WP_066845072.1

15. Enoyl-[acyl-carrier-protein] reductase (NADH) (n-C10:0) (EAR100x), EC 2.3.1.-
   H+ + NADH + Trans-Dec-2-enoyl-[acyl-carrier protein] → Decanoyl-ACP (n-C10:0ACP) + NAD+  (cytosol)
   Genes: WP_066841948.1

16. 3-oxoacyl-[acyl-carrier-protein] synthase (n-C12:0) (3OAS120), EC 2.3.1.86
   Decanoyl-ACP (n-C10:0ACP) + H+ + Malonyl-[acyl-carrier protein] → 3-Oxododecanoyl-[acyl-carrier protein] + Acyl carrier protein + CO2  (cytosol)
   Genes: WP_066844997.1 or WP_066848771.1 or WP_087910449.1

17. 3-oxoacyl-[acyl-carrier-protein] reductase (n-C12:0) (3OAR120), EC 2.3.1.86
   3-Oxododecanoyl-[acyl-carrier protein] + H+ + NADPH ⇌ (R)-3-Hydroxydodecanoyl-[acyl-carrier protein] + NADP+  (cytosol)
   Genes: WP_066845940.1 or WP_066846805.1 or WP_066849463.1 or WP_066850654.1 or WP_083987762.1 or WP_083988150.1

18. 3-hydroxyacyl-[acyl-carrier-protein] dehydratase (n-C12:0) (3HAD120), EC 4.2.1.59
   (R)-3-Hydroxydodecanoyl-[acyl-carrier protein] → H2O + Trans-Dodec-2-enoyl-[acyl-carrier protein]  (cytosol)
   Genes: WP_066845072.1

19. Enoyl-[acyl-carrier-protein] reductase (NADH) (n-C12:0) (EAR120x), EC 2.3.1.-
   H+ + NADH + Trans-Dodec-2-enoyl-[acyl-carrier protein] → Dodecanoyl-ACP (n-C12:0ACP) + NAD+  (cytosol)
   Genes: WP_066841948.1

20. 3-oxoacyl-[acyl-carrier-protein] synthase (n-C14:0) (3OAS140), EC 2.3.1.86
   Dodecanoyl-ACP (n-C12:0ACP) + H+ + Malonyl-[acyl-carrier protein] → 3-Oxotetradecanoyl-[acyl-carrier protein] + Acyl carrier protein + CO2  (cytosol)
   Genes: WP_066844997.1 or WP_066848771.1 or WP_087910449.1

21. 3-oxoacyl-[acyl-carrier-protein] reductase (n-C14:0) (3OAR140), EC 2.3.1.86
   3-Oxotetradecanoyl-[acyl-carrier protein] + H+ + NADPH ⇌ (R)-3-Hydroxytetradecanoyl-[acyl-carrier protein] + NADP+  (cytosol)
   Genes: WP_066845940.1 or WP_066846805.1 or WP_066849463.1 or WP_066850654.1 or WP_083987762.1 or WP_083988150.1

22. 3-hydroxyacyl-[acyl-carrier-protein] dehydratase (n-C14:0) (3HAD140), EC 4.2.1.59
   (R)-3-Hydroxytetradecanoyl-[acyl-carrier protein] → H2O + Trans-Tetradec-2-enoyl-[acyl-carrier protein]  (cytosol)
   Genes: WP_066845072.1

23. Enoyl-[acyl-carrier-protein] reductase (NADH) (n-C14:0) (EAR140x), EC 2.3.1.-
   H+ + NADH + Trans-Tetradec-2-enoyl-[acyl-carrier protein] → Myristoyl-ACP (n-C14:0ACP) + NAD+  (cytosol)
   Genes: WP_066841948.1

24. 3-oxoacyl-[acyl-carrier-protein] synthase (n-C16:0) (3OAS160), EC 2.3.1.86
   H+ + Malonyl-[acyl-carrier protein] + Myristoyl-ACP (n-C14:0ACP) → 3-Oxohexadecanoyl-[acyl-carrier protein] + Acyl carrier protein + CO2  (cytosol)
   Genes: WP_066844997.1 or WP_066848771.1 or WP_087910449.1

25. 3-oxoacyl-[acyl-carrier-protein] reductase (n-C16:0) (3OAR160), EC 2.3.1.86
   3-Oxohexadecanoyl-[acyl-carrier protein] + H+ + NADPH ⇌ R-3-hydroxypalmitoyl-[acyl-carrier protein] + NADP+  (cytosol)
   Genes: WP_066845940.1 or WP_066846805.1 or WP_066849463.1 or WP_066850654.1 or WP_083987762.1 or WP_083988150.1

26. 3-hydroxyacyl-[acyl-carrier-protein] dehydratase (n-C16:0) (3HAD160), EC 4.2.1.59
   R-3-hydroxypalmitoyl-[acyl-carrier protein] → H2O + Trans-Hexadec-2-enoyl-[acyl-carrier protein]  (cytosol)
   Genes: WP_066845072.1

27. Enoyl-[acyl-carrier-protein] reductase (NADH) (n-C16:0) (EAR160x), EC 1.3.1.9
   H+ + NADH + Trans-Hexadec-2-enoyl-[acyl-carrier protein] → NAD+ + Palmitoyl-ACP (n-C16:0ACP)  (cytosol)
   Genes: WP_066841948.1

28. 3-oxoacyl-[acyl-carrier-protein] synthase (n-C18:0) (3OAS180), EC 2.3.1.41
   H+ + Malonyl-[acyl-carrier protein] + Palmitoyl-ACP (n-C16:0ACP) → 3-Oxooctadecanoyl-[acyl-carrier protein] + Acyl carrier protein + CO2  (cytosol)
   Genes: WP_066844997.1 or WP_066848771.1 or WP_087910449.1

29. 3-oxoacyl-[acyl-carrier-protein] reductase (n-C18:0) (3OAR180), EC 1.1.1.100
   3-Oxooctadecanoyl-[acyl-carrier protein] + H+ + NADPH ⇌ (R)-3-Hydroxyoctadecanoyl-[acyl-carrier protein] + NADP+  (cytosol)
   Genes: WP_066845940.1 or WP_066846805.1 or WP_066849463.1 or WP_066850654.1 or WP_083987762.1 or WP_083988150.1

30. 3-hydroxyacyl-[acyl-carrier-protein] dehydratase (n-C18:0) (3HAD180), EC 4.2.1.61
   (R)-3-Hydroxyoctadecanoyl-[acyl-carrier protein] → H2O + Trans-octadec-2-enoyl-[acyl-carrier protein]  (cytosol)
   Genes: WP_066845072.1

31. Enoyl-[acyl-carrier-protein] reductase (NADH) (n-C18:0) (EAR180x), EC 1.3.1.9
   H+ + NADH + Trans-octadec-2-enoyl-[acyl-carrier protein] → NAD+ + Octadecanoyl-ACP (n-C18:0ACP)  (cytosol)
   Genes: WP_066841948.1

32. Acyl-[acyl-carrier-protein] synthetase (n-C14:0) (AACPS1), EC 6.2.1.20
   Acyl carrier protein + ATP + Tetradecanoate (n-C14:0) → AMP + Myristoyl-ACP (n-C14:0ACP) + Diphosphate  (cytosol)
   Genes: WP_066843796.1

33. Acyl-[acyl-carrier-protein] synthetase  (n-C14:1) (AACPS2), EC 6.2.1.20
   Acyl carrier protein + ATP + Tetradecenoate (n-C14:1) → AMP + Diphosphate + Cis-tetradec-7-enoyl-[acyl-carrier protein] (n-C14:1)  (cytosol)
   Genes: WP_066843796.1

34. 3-oxoacyl-[acyl-carrier-protein] synthase (n-C16:1) (3OAS161), EC 2.3.1.41
   H+ + Malonyl-[acyl-carrier protein] + Cis-tetradec-7-enoyl-[acyl-carrier protein] (n-C14:1) → 3-oxo-cis-palm-9-eoyl-[acyl-carrier protein] + Acyl carrier protein + CO2  (cytosol)
   Genes: WP_066844997.1 or WP_066848771.1 or WP_087910449.1

35. 3-oxoacyl-[acyl-carrier-protein] reductase (n-C16:1) (3OAR161), EC 1.1.1.100
   3-oxo-cis-palm-9-eoyl-[acyl-carrier protein] + H+ + NADPH → (R)-3-hydroxy-cis-palm-9-eoyl-[acyl-carrier protein] + NADP+  (cytosol)
   Genes: WP_066845940.1 or WP_066846805.1 or WP_066849463.1 or WP_066850654.1 or WP_083987762.1 or WP_083988150.1

36. 3-hydroxyacyl-[acyl-carrier-protein] dehydratase (n-C16:1) (3HAD161), EC 4.2.1.61
   (R)-3-hydroxy-cis-palm-9-eoyl-[acyl-carrier protein] → H2O + Trans-3-cis-9-palmitoleoyl-[acyl-carrier protein]  (cytosol)
   Genes: WP_066845072.1

37. Enoyl-[acyl-carrier-protein] reductase (NADH) (n-C16:1) (EAR161x), EC 1.3.1.9
   H+ + NADH + Trans-3-cis-9-palmitoleoyl-[acyl-carrier protein] → Cis-hexadec-9-enoyl-[acyl-carrier protein] (n-C16:1) + NAD+  (cytosol)
   Genes: WP_066841948.1

38. 3-oxoacyl-[acyl-carrier-protein] synthase (n-C18:1) (3OAS181), EC 2.3.1.179
   H+ + Cis-hexadec-9-enoyl-[acyl-carrier protein] (n-C16:1) + Malonyl-[acyl-carrier protein] → 3-oxo-cis-vacc-11-enoyl-[acyl-carrier protein] + Acyl carrier protein + CO2  (cytosol)
   Genes: WP_066844997.1 or WP_066848771.1 or WP_087910449.1

39. 3-oxoacyl-[acyl-carrier-protein] reductase (n-C18:1) (3OAR181), EC 1.1.1.100
   3-oxo-cis-vacc-11-enoyl-[acyl-carrier protein] + H+ + NADPH → (R)-3-hydroxy-cis-vacc-11-enoyl-[acyl-carrier protein] + NADP+  (cytosol)
   Genes: WP_066845940.1 or WP_066846805.1 or WP_066849463.1 or WP_066850654.1 or WP_083987762.1 or WP_083988150.1

40. 3-hydroxyacyl-[acyl-carrier-protein] dehydratase (n-C18:1) (3HAD181), EC 4.2.1.61
   (R)-3-hydroxy-cis-vacc-11-enoyl-[acyl-carrier protein] → H2O + Trans-3-cis-11-vacceoyl-[acyl-carrier protein]  (cytosol)
   Genes: WP_066845072.1

41. Enoyl-[acyl-carrier-protein] reductase (NADH) (n-C18:1) (EAR181x), EC 1.3.1.9
   H+ + NADH + Trans-3-cis-11-vacceoyl-[acyl-carrier protein] → NAD+ + Cis-octadec-11-enoyl-[acyl-carrier protein] (n-C18:1)  (cytosol)
   Genes: WP_066841948.1

42. Acyl-[acyl-carrier-protein] synthetase  (n-C16:0) (AACPS3), EC 6.2.1.20
   Acyl carrier protein + ATP + Hexadecanoate (n-C16:0) → AMP + Palmitoyl-ACP (n-C16:0ACP) + Diphosphate  (cytosol)
   Genes: WP_066843796.1

43. Acyl-[acyl-carrier-protein] synthetase  (n-C16:1) (AACPS4)
   Acyl carrier protein + ATP + Hexadecenoate (n-C16:1) → AMP + Cis-hexadec-9-enoyl-[acyl-carrier protein] (n-C16:1) + Diphosphate  (cytosol)
   Genes: WP_066843796.1

44. Acyl-[acyl-carrier-protein] synthetase  (n-C18:1) (AACPS5)
   Acyl carrier protein + ATP + Octadecenoate (n-C18:1) → AMP + Cis-octadec-11-enoyl-[acyl-carrier protein] (n-C18:1) + Diphosphate  (cytosol)
   Genes: WP_066843796.1

45. Acyl-[acyl-carrier-protein] synthetase  (n-C18:0) (AACPS6), EC 6.2.1.20
   Acyl carrier protein + ATP + Octadecanoate (n-C18:0) → AMP + Octadecanoyl-ACP (n-C18:0ACP) + Diphosphate  (cytosol)
   Genes: WP_066843796.1

46. Acyl-[acyl-carrier-protein] synthetase  (n-C12:0) (AACPS7), EC 6.2.1.
   Acyl carrier protein + ATP + Dodecanoate (n-C12:0) → AMP + Dodecanoyl-ACP (n-C12:0ACP) + Diphosphate  (cytosol)
   Genes: WP_066843796.1

47. Acyl-[acyl-carrier-protein] synthetase  (n-C10:0) (AACPS8), EC 6.2.1.20
   Acyl carrier protein + ATP + Decanoate (n-C10:0) → AMP + Decanoyl-ACP (n-C10:0ACP) + Diphosphate  (cytosol)
   Genes: WP_066843796.1

48. Acyl-[acyl-carrier-protein] synthetase  (n-C8:0) (AACPS9), EC 6.2.1.
   Acyl carrier protein + ATP + Octanoate (n-C8:0) → AMP + Octanoyl-ACP (n-C8:0ACP) + Diphosphate  (cytosol)
   Genes: WP_066843796.1

49. Trans-2-decenoyl-ACP isomerase (T2DECAI)
   Trans-Dec-2-enoyl-[acyl-carrier protein] ⇌ Cis-dec-3-enoyl-[acyl-carrier protein] (n-C10:1)  (cytosol)

50. 3-oxoacyl-[acyl-carrier-protein] synthase (n-C12:1) (3OAS121), EC 2.3.1.41
   Cis-dec-3-enoyl-[acyl-carrier protein] (n-C10:1) + H+ + Malonyl-[acyl-carrier protein] → 3-oxo-cis-dodec-5-enoyl-[acyl-carrier protein] + Acyl carrier protein + CO2  (cytosol)
   Genes: WP_066844997.1 or WP_066848771.1 or WP_087910449.1

51. 3-oxoacyl-[acyl-carrier-protein] reductase (n-C12:1) (3OAR121), EC 1.1.1.100
   3-oxo-cis-dodec-5-enoyl-[acyl-carrier protein] + H+ + NADPH → (R)-3-hydroxy-cis-dodec-5-enoyl-[acyl-carrier protein] + NADP+  (cytosol)
   Genes: WP_066845940.1 or WP_066846805.1 or WP_066849463.1 or WP_066850654.1 or WP_083987762.1 or WP_083988150.1

52. 3-hydroxyacyl-[acyl-carrier-protein] dehydratase (n-C12:1) (3HAD121), EC 4.2.1.61
   (R)-3-hydroxy-cis-dodec-5-enoyl-[acyl-carrier protein] → H2O + Trans-3-cis-5-dodecenoyl-[acyl-carrier protein]  (cytosol)
   Genes: WP_066845072.1

53. Enoyl-[acyl-carrier-protein] reductase (NADH) (n-C12:1) (EAR121x), EC 1.3.1.9
   H+ + NADH + Trans-3-cis-5-dodecenoyl-[acyl-carrier protein] → Cis-dodec-5-enoyl-[acyl-carrier protein] (n-C12:1) + NAD+  (cytosol)
   Genes: WP_066841948.1

54. 3-oxoacyl-[acyl-carrier-protein] synthase (n-C14:1) (3OAS141), EC 2.3.1.41
   Cis-dodec-5-enoyl-[acyl-carrier protein] (n-C12:1) + H+ + Malonyl-[acyl-carrier protein] → 3-oxo-cis-myristol-7-eoyl-[acyl-carrier protein] + Acyl carrier protein + CO2  (cytosol)
   Genes: WP_066844997.1 or WP_066848771.1 or WP_087910449.1

55. 3-oxoacyl-[acyl-carrier-protein] reductase (n-C14:1) (3OAR141), EC 1.1.1.100
   3-oxo-cis-myristol-7-eoyl-[acyl-carrier protein] + H+ + NADPH → (R)-3-hydroxy-cis-myristol-7-eoyl-[acyl-carrier protein] + NADP+  (cytosol)
   Genes: WP_066845940.1 or WP_066846805.1 or WP_066849463.1 or WP_066850654.1 or WP_083987762.1 or WP_083988150.1

56. 3-hydroxyacyl-[acyl-carrier-protein] dehydratase (n-C14:1) (3HAD141), EC 4.2.1.61
   (R)-3-hydroxy-cis-myristol-7-eoyl-[acyl-carrier protein] → H2O + Trans-3-cis-7-myristoleoyl-[acyl-carrier protein]  (cytosol)
   Genes: WP_066845072.1

57. Enoyl-[acyl-carrier-protein] reductase (NADH) (n-C14:1) (EAR141x), EC 1.3.1.9
   H+ + NADH + Trans-3-cis-7-myristoleoyl-[acyl-carrier protein] → NAD+ + Cis-tetradec-7-enoyl-[acyl-carrier protein] (n-C14:1)  (cytosol)
   Genes: WP_066841948.1

58. D-alanine-D-alanine ligase (reversible) (ALAALAr), EC 6.3.2.4
   2 D-Alanine + ATP ⇌ ADP + D-Alanyl-D-alanine + H+ + Phosphate  (cytosol)
   Genes: WP_083987768.1

59. UDP-N-acetylmuramoyl-L-alanyl-D-glutamyl-meso-2,6-diaminopimeloyl-D-alanyl-D-alanine synthetase (UGMDDS), EC 6.3.2.10
   D-Alanyl-D-alanine + ATP + UDP-N-acetylmuramoyl-L-alanyl-D-gamma-glutamyl-meso-2,6-diaminopimelate → ADP + H+ + Phosphate + UDP-N-acetylmuramoyl-L-alanyl-D-glutamyl-meso-2,6-diaminopimeloyl-D-alanyl-D-alanine  (cytosol)
   Genes: WP_083987772.1

60. Phospho-N-acetylmuramoyl-pentapeptide-transferase (meso-2,6-diaminopimelate) (PAPPT3), EC 2.7.8.13
   Undecaprenyl phosphate + UDP-N-acetylmuramoyl-L-alanyl-D-glutamyl-meso-2,6-diaminopimeloyl-D-alanyl-D-alanine → Undecaprenyl-diphospho-N-acetylmuramoyl-L-alanyl-D-glutamyl-meso-2,6-diaminopimeloyl-D-alanyl-D-alanine + UMP  (cytosol)
   Genes: WP_066846078.1

61. UDP-N-acetylglucosamine-N-acetylmuramyl-(pentapeptide)pyrophosphoryl-undecaprenol N-acetylglucosamine transferase (UAGPT3), EC 2.4.1.227
   UDP-N-acetyl-D-glucosamine + Undecaprenyl-diphospho-N-acetylmuramoyl-L-alanyl-D-glutamyl-meso-2,6-diaminopimeloyl-D-alanyl-D-alanine → H+ + Undecaprenyl-diphospho-N-acetylmuramoyl-(N-acetylglucosamine)-L-ala-D-glu-meso-2,6-diaminopimeloyl-D-ala-D-ala + UDP  (cytosol)
   Genes: WP_066846069.1

62. Ethanolamine ammonia-lyase (ETHAAL), EC 4.3.1.7
   Ethanolamine → Acetaldehyde + Ammonium  (cytosol)
   Genes: WP_066844683.1 and WP_066844689.1

63. Fatty-acid-CoA ligase (decanoate transport via vectoral Co-A coupling) (FACOAL100t2pp)
   ATP [cytosol] + CoA [cytosol] + Decanoate (n-C10:0) [periplasm] + H+ [periplasm] → AMP [cytosol] + Decanoyl-CoA (n-C10:0CoA) [cytosol] + H+ [cytosol] + Diphosphate [cytosol]
   Genes: WP_066850331.1 or WP_066850409.1

64. Fatty-acid-CoA thioesterase (decanoate) (FACOAE100), EC 3.1.2.2
   Decanoyl-CoA (n-C10:0CoA) + H2O → CoA + Decanoate (n-C10:0) + H+  (cytosol)
   Genes: WP_066842398.1

65. Fatty-acid-CoA ligase (dodecanoate transport via vectoral Co-A coupling) (FACOAL120t2pp)
   ATP [cytosol] + CoA [cytosol] + Dodecanoate (n-C12:0) [periplasm] + H+ [periplasm] → AMP [cytosol] + Dodecanoyl-CoA (n-C12:0CoA) [cytosol] + H+ [cytosol] + Diphosphate [cytosol]
   Genes: WP_066850331.1 or WP_066850409.1

66. Fatty-acid-CoA thioesterase (dodecanoate) (FACOAE120), EC 3.1.2.2
   Dodecanoyl-CoA (n-C12:0CoA) + H2O → CoA + Dodecanoate (n-C12:0) + H+  (cytosol)
   Genes: WP_066842398.1

67. Fatty-acid-CoA ligase (tetradecanoate transport via vectoral Co-A coupling) (FACOAL140t2pp)
   ATP [cytosol] + CoA [cytosol] + H+ [periplasm] + Tetradecanoate (n-C14:0) [periplasm] → AMP [cytosol] + H+ [cytosol] + Diphosphate [cytosol] + Tetradecanoyl-CoA (n-C14:0CoA) [cytosol]
   Genes: WP_066850331.1 or WP_066850409.1

68. Fatty-acid-CoA thioesterase (tetradecanoate) (FACOAE140), EC 3.1.2.2
   H2O + Tetradecanoyl-CoA (n-C14:0CoA) → CoA + H+ + Tetradecanoate (n-C14:0)  (cytosol)
   Genes: WP_066842398.1 or WP_066844836.1

69. Fatty-acid-CoA ligase (tetradecenoate transport via vectoral Co-A coupling) (FACOAL141t2pp)
   ATP [cytosol] + CoA [cytosol] + H+ [periplasm] + Tetradecenoate (n-C14:1) [periplasm] → AMP [cytosol] + H+ [cytosol] + Diphosphate [cytosol] + Tetradecenoyl-CoA (n-C14:1CoA) [cytosol]
   Genes: WP_066850331.1 or WP_066850409.1

70. Fatty-acid-CoA thioesterase (tetradecenoate) (FACOAE141)
   H2O + Tetradecenoyl-CoA (n-C14:1CoA) → CoA + H+ + Tetradecenoate (n-C14:1)  (cytosol)
   Genes: WP_066842398.1

71. Fatty-acid-CoA ligase (hexadecanoate transport via vectoral Co-A coupling) (FACOAL160t2pp)
   ATP [cytosol] + CoA [cytosol] + H+ [periplasm] + Hexadecanoate (n-C16:0) [periplasm] → AMP [cytosol] + H+ [cytosol] + Palmitoyl-CoA (n-C16:0CoA) [cytosol] + Diphosphate [cytosol]
   Genes: WP_066850331.1 or WP_066850409.1

72. Fatty-acid-CoA thioesterase (hexadecanoate) (FACOAE160), EC 3.1.2.22
   H2O + Palmitoyl-CoA (n-C16:0CoA) → CoA + H+ + Hexadecanoate (n-C16:0)  (cytosol)
   Genes: WP_066842398.1 or WP_066844836.1

73. Fatty-acid-CoA ligase (hexadecenoate transport via vectoral Co-A coupling) (FACOAL161t2pp)
   ATP [cytosol] + CoA [cytosol] + H+ [periplasm] + Hexadecenoate (n-C16:1) [periplasm] → AMP [cytosol] + H+ [cytosol] + Hexadecenoyl-CoA (n-C16:1CoA) [cytosol] + Diphosphate [cytosol]
   Genes: WP_066850331.1 or WP_066850409.1

74. Fatty-acid-CoA thioesterase (hexadecenoate) (FACOAE161)
   H2O + Hexadecenoyl-CoA (n-C16:1CoA) → CoA + H+ + Hexadecenoate (n-C16:1)  (cytosol)
   Genes: WP_066842398.1 or WP_066844836.1

75. Fatty-acid-CoA ligase (octadecanoate transport via vectoral Co-A coupling) (FACOAL180t2pp)
   ATP [cytosol] + CoA [cytosol] + H+ [periplasm] + Octadecanoate (n-C18:0) [periplasm] → AMP [cytosol] + H+ [cytosol] + Diphosphate [cytosol] + Stearoyl-CoA (n-C18:0CoA) [cytosol]
   Genes: WP_066850331.1 or WP_066850409.1

76. Fatty-acid-CoA thioesterase (octadecanoate) (FACOAE180), EC 3.1.2.2
   H2O + Stearoyl-CoA (n-C18:0CoA) → CoA + H+ + Octadecanoate (n-C18:0)  (cytosol)
   Genes: WP_066842398.1

77. Fatty-acid-CoA ligase (octadecenoate transport via vectoral Co-A coupling) (FACOAL181t2pp)
   ATP [cytosol] + CoA [cytosol] + H+ [periplasm] + Octadecenoate (n-C18:1) [periplasm] → AMP [cytosol] + H+ [cytosol] + Octadecenoyl-CoA (n-C18:1CoA) [cytosol] + Diphosphate [cytosol]
   Genes: WP_066850331.1 or WP_066850409.1

78. Fatty-acid-CoA thioesterase (octadecenoate) (FACOAE181)
   H2O + Octadecenoyl-CoA (n-C18:1CoA) → CoA + H+ + Octadecenoate (n-C18:1)  (cytosol)
   Genes: WP_066842398.1

79. Fatty-acid-CoA ligase (hexanoate transport via vectoral Co-A coupling) (FACOAL60t2pp)
   ATP [cytosol] + CoA [cytosol] + H+ [periplasm] + Hexanoate (n-C6:0) [periplasm] → AMP [cytosol] + H+ [cytosol] + Hexanoyl-CoA (n-C6:0CoA) [cytosol] + Diphosphate [cytosol]
   Genes: WP_066850331.1 or WP_066850409.1

80. Fatty-acid-CoA thioesterase (hexanoate) (FACOAE60)
   H2O + Hexanoyl-CoA (n-C6:0CoA) → CoA + H+ + Hexanoate (n-C6:0)  (cytosol)
   Genes: WP_066842398.1

81. Fatty-acid-CoA ligase (octanoate transport via vectoral Co-A coupling) (FACOAL80t2pp)
   ATP [cytosol] + CoA [cytosol] + H+ [periplasm] + Octanoate (n-C8:0) [periplasm] → AMP [cytosol] + H+ [cytosol] + Octanoyl-CoA (n-C8:0CoA) [cytosol] + Diphosphate [cytosol]
   Genes: WP_066850331.1 or WP_066850409.1

82. Fatty-acid-CoA thioesterase (octanoate) (FACOAE80)
   H2O + Octanoyl-CoA (n-C8:0CoA) → CoA + H+ + Octanoate (n-C8:0)  (cytosol)
   Genes: WP_066842398.1

83. Glucosamine-1-phosphate N-acetyltransferase (G1PACT), EC 2.3.1.157
   Acetyl-CoA + D-Glucosamine 1-phosphate → N-Acetyl-D-glucosamine 1-phosphate + CoA + H+  (cytosol)
   Genes: WP_066843591.1 or WP_083988048.1

84. UDP-N-acetylglucosamine diphosphorylase (UAGDP), EC 2.7.7.23
   N-Acetyl-D-glucosamine 1-phosphate + H+ + UTP → Diphosphate + UDP-N-acetyl-D-glucosamine  (cytosol)
   Genes: WP_066843591.1 or WP_083988048.1

85. UDP-N-acetylglucosamine 1-carboxyvinyltransferase (UAGCVT), EC 2.5.1.7
   Phosphoenolpyruvate + UDP-N-acetyl-D-glucosamine → Phosphate + UDP-N-acetyl-3-O-(1-carboxyvinyl)-D-glucosamine  (cytosol)
   Genes: WP_066846754.1

86. UDP-N-acetylenolpyruvoylglucosamine reductase (UAPGR), EC 1.3.1.98
   H+ + NADPH + UDP-N-acetyl-3-O-(1-carboxyvinyl)-D-glucosamine → NADP+ + UDP-N-acetylmuramate  (cytosol)
   Genes: WP_066848882.1

87. UDP-N-acetylmuramoyl-L-alanine synthetase (UAMAS), EC 6.3.2.8
   L-Alanine + ATP + UDP-N-acetylmuramate → ADP + H+ + Phosphate + UDP-N-acetylmuramoyl-L-alanine  (cytosol)
   Genes: WP_066845965.1 or WP_066848885.1

88. UDP-N-acetylmuramoyl-L-alanyl-D-glutamate synthetase (UAMAGS), EC 6.3.2.9
   ATP + D-Glutamate + UDP-N-acetylmuramoyl-L-alanine → ADP + H+ + Phosphate + UDP-N-acetylmuramoyl-L-alanyl-D-glutamate  (cytosol)
   Genes: WP_066846075.1

89. UDP-N-acetylmuramoyl-L-alanyl-D-glutamyl-meso-2,6-diaminopimelate synthetase (UAAGDS), EC 6.3.2.13
   Meso-2,6-Diaminoheptanedioate + ATP + UDP-N-acetylmuramoyl-L-alanyl-D-glutamate → ADP + H+ + Phosphate + UDP-N-acetylmuramoyl-L-alanyl-D-gamma-glutamyl-meso-2,6-diaminopimelate  (cytosol)
   Genes: WP_066846088.1

90. Alpha-D-glucose cytidylyltransferase (G1PCTYT), EC 2.7.7.33
   CTP + D-Glucose 1-phosphate + H+ ⇌ Diphosphate + CDP-glucose  (cytosol)
   Genes: WP_066847654.1

91. CDP glucose 4 6 dehydratase (CDPGLC46DH), EC 4.2.1.45
   CDP-glucose → H2O + CDP-4-dehydro-6-deoxy-D-glucose  (cytosol)

92. CDP 4 dehydro 6 deoxyglucose reductase (CDP4D6DGLCRx)
   H+ + NADH + CDP-4-dehydro-6-deoxy-D-glucose → H2O + NAD+ + CDP-4-dehydro-3-6-dideoxy-D-glucose  (cytosol)

93. CDP abequose synthase (CDPABEQS)
   H+ + NADH + CDP-4-dehydro-3-6-dideoxy-D-glucose → NAD+ + CDP-abequose  (cytosol)

94. Abequosyl transferase (UDCPAT)
   CDP-abequose + Undecaprenyl diphosphate galactose-rhamnose-mannose → CDP + H+ + Undecaprenyl diphosphate galactose-rhamnose-mannose-abequose  (cytosol)

95. O-antigen Acetyl-Transferase (OACT)
   Acetyl-CoA + Undecaprenyl diphosphate galactose-rhamnose-mannose-abequose → CoA + Undecaprenyl diphosphate galactose-rhamnose-mannose-abequose-acetyl  (cytosol)

96. Glucose-1-phosphate thymidylyltransferase (G1PTT), EC 2.7.7.24
   DTTP + D-Glucose 1-phosphate + H+ → DTDPglucose + Diphosphate  (cytosol)
   Genes: WP_066846598.1 or WP_066847654.1

97. DTDPglucose 4,6-dehydratase (TDPGDH), EC 4.2.1.46
   DTDPglucose → DTDP-4-dehydro-6-deoxy-D-glucose + H2O  (cytosol)
   Genes: WP_066846607.1

98. DTDP-4-dehydrorhamnose 3,5-epimerase (TDPDRE), EC 5.1.3.13
   DTDP-4-dehydro-6-deoxy-D-glucose → DTDP-4-dehydro-6-deoxy-L-mannose  (cytosol)
   Genes: WP_066846601.1

99. DTDP-4-dehydrorhamnose reductase (TDPDRR), EC 1.1.1.133
   DTDP-4-dehydro-6-deoxy-L-mannose + H+ + NADPH → DTDP-L-rhamnose + NADP+  (cytosol)
   Genes: WP_066846604.1

100. Rhamnosyl transferase (UDCPRT)
   DTDP-L-rhamnose + Undecaprenyl diphosphate galactose → DTDP + H+ + Undecaprenyl diphosphate galactose-rhamnose  (cytosol)

101. Mannosyl transferase (UDCPMT)
   GDP-D-mannose + Undecaprenyl diphosphate galactose-rhamnose → GDP + H+ + Undecaprenyl diphosphate galactose-rhamnose-mannose  (cytosol)

102. UTP-glucose-1-phosphate uridylyltransferase (irreversible) (GALUi), EC 2.7.7.9
   D-Glucose 1-phosphate + H+ + UTP → Diphosphate + UDPglucose  (cytosol)
   Genes: WP_066843591.1 or WP_066846757.1

103. UDPglucose 6-dehydrogenase (UDPGD), EC 1.1.1.22
   H2O + 2 NAD+ + UDPglucose → 3 H+ + 2 NADH + UDP-D-glucuronate  (cytosol)
   Genes: WP_066846165.1

104. Glutamine-fructose-6-phosphate transaminase (GF6PTA), EC 2.6.1.16
   D-Fructose 6-phosphate + L-Glutamine → D-Glucosamine 6-phosphate + L-Glutamate  (cytosol)
   Genes: WP_066846370.1

105. Phosphoglucosamine mutase (PGAMT), EC 5.4.2.10
   D-Glucosamine 1-phosphate ⇌ D-Glucosamine 6-phosphate  (cytosol)
   Genes: WP_066846277.1

106. Glutamate racemase (GLUR), EC 5.1.1.3
   D-Glutamate ⇌ L-Glutamate  (cytosol)
   Genes: WP_066842612.1

107. Myo-inositol 1-phosphatase (MI1PP), EC 3.1.3.25
   H2O + 1D-myo-Inositol 1-phosphate → Myo-Inositol + Phosphate  (cytosol)
   Genes: WP_066843930.1 or WP_066847588.1

108. Phosphlipase A (phosphatidylethanolamine) (PLIPA2)
   H2O + 0.02 Phosphatidylethanolamine (ecoli) → H+ + 0.36 Hexadecanoate (n-C16:0) + 0.07 Hexadecenoate (n-C16:1) + 0.5 Octadecenoate (n-C18:1) + 0.02 Tetradecanoate (n-C14:0) + 0.05 Tetradecenoate (n-C14:1) + 0.02 Acyl-glycerophosphoethanolamine (E.coli)  (cytosol)
   Genes: WP_066850553.1

109. Lysophospholipase L (acyl-glycerophosphoethanolamine) (LPLIPA2)
   H2O + 0.02 Acyl-glycerophosphoethanolamine (E.coli) → Sn-Glycero-3-phosphoethanolamine + H+ + 0.36 Hexadecanoate (n-C16:0) + 0.07 Hexadecenoate (n-C16:1) + 0.5 Octadecenoate (n-C18:1) + 0.02 Tetradecanoate (n-C14:0) + 0.05 Tetradecenoate (n-C14:1)  (cytosol)
   Genes: WP_083987971.1

110. Undecaprenyl-diphosphatase (UDCPDP)
   H2O + Undecaprenyl diphosphate → H+ + Phosphate + Undecaprenyl phosphate  (cytosol)
   Genes: WP_066845377.1

111. Undecaprenol-phosphate galactosephosphotransferase (UDCPGT)
   2 H+ + Undecaprenyl phosphate + UDPgalactose → UMP + Undecaprenyl diphosphate galactose  (cytosol)

112. GDP-mannose phyrophosphatase (GDPMNP), EC 3.6.1.21
   GDP-D-mannose + H2O → GMP + 2 H+ + D-Mannose 1-phosphate  (cytosol)

113. Mannose-1-phosphate guanylyltransferase (GDP) (MAN1PT2), EC 2.7.7.22
   GDP + H+ + D-Mannose 1-phosphate → GDP-D-mannose + Phosphate  (cytosol)
   Genes: WP_066842264.1

Genes: WP_066845072.1, WP_066845940.1, WP_066846805.1, WP_066849463.1, WP_066850654.1, WP_083987762.1, WP_083988150.1, WP_066844997.1, WP_066848771.1, WP_087910449.1, WP_066843796.1, WP_083987768.1, WP_066841948.1, WP_066844683.1, WP_066844689.1, WP_066842398.1, WP_066844836.1, WP_066850331.1, WP_066850409.1, WP_066843591.1, WP_083988048.1, WP_066847654.1, WP_066846598.1, WP_066846757.1, WP_066846370.1, WP_066842612.1, WP_083987971.1, WP_066842264.1, WP_066843930.1, WP_066847588.1, WP_066846078.1, WP_066846277.1, WP_066850553.1, WP_066846601.1, WP_066846604.1, WP_066846607.1, WP_066846088.1, WP_066846754.1, WP_066846069.1, WP_066846075.1, WP_066845965.1, WP_066848885.1, WP_066848882.1, WP_066845377.1, WP_066846165.1, WP_083987772.1